MapMan bin: Coenzyme metabolism > chlorophyll metabolism > chlorophyll biosynthesis > protochlorophyllide oxidoreductase (POR) activities
Species: Coffea canephora
Database: MapMan bin assignment (PLAZA 5.0)
Identifier: 7.13.1.4
Parent bin: Coenzyme metabolism > chlorophyll metabolism > chlorophyll biosynthesis
Child terms with annotated genes: Coenzyme metabolism > chlorophyll metabolism > chlorophyll biosynthesis > protochlorophyllide oxidoreductase (POR) activities > light-dependent POR (2); Coenzyme metabolism > chlorophyll metabolism > chlorophyll biosynthesis > protochlorophyllide oxidoreductase (POR) activities > light-dependent POR chaperone (CPP1) (2)

Coenzyme metabolism > chlorophyll metabolism > chlorophyll biosynthesis > protochlorophyllide oxidoreductase (POR) activities > light-dependent POR (2):
Cc05_g06850, Cc05_g12370

Coenzyme metabolism > chlorophyll metabolism > chlorophyll biosynthesis > protochlorophyllide oxidoreductase (POR) activities > light-dependent POR chaperone (CPP1) (2):
Cc04_g07820, Cc07_g10440
